L-homocysteine biosynthesis in Vulcanisaeta moutnovskia 768-28

Class: Amino-acid biosynthesis. Proteins placed by automatic annotation (unreviewed entries).

Sub-pathway: L-homocysteine from S-adenosyl-L-homocysteine
Step 1 of 1: adenosylhomocysteinase (EC 3.13.2.1). Genes: ahcY (VMUT_1966, F0QW72)
  S-adenosyl-L-homocysteine + H2O = L-homocysteine + adenosine [RHEA:21708]
